Organism: Roseivirga pacifica. Proteins placed by automatic annotation (unreviewed entries).

Sub-pathway: ADP-L-glycero-beta-D-manno-heptose from D-glycero-beta-D-manno-heptose 7-phosphate
Step 4 of 4: ADP-glyceromanno-heptose 6-epimerase (EC 5.1.3.20). Genes: hldD (SAMN05216290_0015, A0A1I0M339)
  ADP-D-glycero-beta-D-manno-heptose = ADP-L-glycero-beta-D-manno-heptose [RHEA:17577]

Pathway: ADP-L-glycero-beta-D-manno-heptose biosynthesis (nucleotide-sugar biosynthesis) in Roseivirga pacifica.
